Phosphatidylinositol phosphate biosynthesis in Galemys pyrenaicus

Class: Phospholipid metabolism. Proteins placed by automatic annotation (unreviewed entries).

Member: phosphatidylinositol-4,5-bisphosphate 3-kinase (EC 2.7.1.153). Genes: J0S82_013342 (A0A8J5ZQB6), J0S82_008675 (A0A8J5ZXP8), J0S82_016340 (A0A8J6DEN3)
  a 1,2-diacyl-sn-glycero-3-phospho-(1D-myo-inositol-4,5-bisphosphate) + ATP = a 1,2-diacyl-sn-glycero-3-phospho-(1D-myo-inositol-3,4,5-trisphosphate) + ADP + H(+) [RHEA:21292]
Member: phosphatidylinositol-4,5-bisphosphate 3-kinase (EC 2.7.1.153); non-specific serine/threonine protein kinase (EC 2.7.11.1); phosphatidylinositol 3-kinase (EC 2.7.1.137). Genes: J0S82_000620 (A0A8J6A8N9)
  a 1,2-diacyl-sn-glycero-3-phospho-(1D-myo-inositol-4,5-bisphosphate) + ATP = a 1,2-diacyl-sn-glycero-3-phospho-(1D-myo-inositol-3,4,5-trisphosphate) + ADP + H(+) [RHEA:21292]
  L-seryl-[protein] + ATP = O-phospho-L-seryl-[protein] + ADP + H(+) [RHEA:17989]
  1-octadecanoyl-2-(5Z,8Z,11Z,14Z)-eicosatetraenoyl-sn-glycero-3-phospho-1D-myo-inositol 4,5-bisphosphate + ATP = 1-octadecanoyl-2-(5Z,8Z,11Z,14Z-eicosatetraenoyl)-sn-glycero-3-phospho-(1D-myo-inositol 3,4,5-triphosphate) + ADP + H(+) [RHEA:43396]
  a 1,2-diacyl-sn-glycero-3-phospho-(1D-myo-inositol) + ATP = a 1,2-diacyl-sn-glycero-3-phospho-(1D-myo-inositol-3-phosphate) + ADP + H(+) [RHEA:12709]
  1,2-dioctanoyl-sn-glycero-3-phospho-(1D-myo-inositol-4,5-bisphosphate) + ATP = 1,2-dioctanoyl-sn-glycero-3-phospho-(1D-myo-inositol-3,4,5-trisphosphate) + ADP + H(+) [RHEA:55632]
